# Nutrient uptake > sulfur assimilation > sulfate assimilation

Organism: Brassica rapa
Source: MapMan bin assignment (PLAZA 5.0)

Nutrient uptake > sulfur assimilation > sulfate assimilation > ATP sulfurylase (APS) (6):
BraA01t02212Z, BraA06t27639Z, BraA06t24718Z, BraA08t34897Z, BraA05t21463Z, BraA03t13446Z

Nutrient uptake > sulfur assimilation > sulfate assimilation > adenosine phosphosulfate kinase (APK) (7):
- BraA01t00084Z
- BraA03t13660Z
- BraA03t15632Z
- BraA05t23087Z
- BraA06t26221Z
- BraA08t34277Z
- BraA09t36694Z

Nutrient uptake > sulfur assimilation > sulfate assimilation > (phospho)adenosine phosphosulfate reductase (APR) (4):
- BraA09t38189Z
- BraA03t14386Z
- BraA01t01280Z
- BraA01t02724Z

Nutrient uptake > sulfur assimilation > sulfate assimilation > Fd-dependent sulfite reductase (SIR) (3):
BraA10t45197Z, BraA03t12827Z, BraA01t04241Z

Identifier: 25.2.1
Parent bin: Nutrient uptake > sulfur assimilation
Child terms with annotated genes: Nutrient uptake > sulfur assimilation > sulfate assimilation > ATP sulfurylase (APS) (6); Nutrient uptake > sulfur assimilation > sulfate assimilation > adenosine phosphosulfate kinase (APK) (7); Nutrient uptake > sulfur assimilation > sulfate assimilation > (phospho)adenosine phosphosulfate reductase (APR) (4); Nutrient uptake > sulfur assimilation > sulfate assimilation > Fd-dependent sulfite reductase (SIR) (3)
